XMP biosynthesis via de novo pathway in Pseudomonas paraeruginosa

Class: Purine metabolism. Proteins placed by automatic annotation (unreviewed entries).

Sub-pathway: XMP from IMP
Step 1 of 1: IMP dehydrogenase (EC 1.1.1.205). Genes: guaB (CSB93_2499, A0A2R3ITX2)
  IMP + NAD(+) + H2O = XMP + NADH + H(+) [RHEA:11708]
